Organism: Beta vulgaris subsp. vulgaris
Source: MapMan bin assignment (MapMan store resource 534)

Genes assigned to this bin (22):
bv1_014600_qjpk bv2_028450_ijnn bv2_028480_henh bv2_028490_gjou bv2_029670_gtkk bv2_029680_jmxw bv2_029700_pfgu bv2_040170_gzha bv2_046750_sdzn bv2_046760_tquf bv2_047380_xtjy bv3_062920_ppmy bv3_064630_wcnz bv5_120840_yshq bv7_160550_xdnt bv7_160560_rhfn bv7_168790_tsnx bv8_191850_yunr bv9_212950_aryc bv9_222370_xsdy bv9_222390_ntix bv9_222410_hdjf

MapMan bin: Solute transport > carrier-mediated transport > APC superfamily > AAAP family > solute transporter (AAAP)
Identifier: 24.2.3.4.7
Parent bin: Solute transport > carrier-mediated transport > APC superfamily > AAAP family
